One subsystem of EMBL GEMs Sagittula stellata E 37, a genome-scale metabolic model of Sagittula stellata E 37: 3 reactions.
The model file names no subsystems; reactions are grouped by the subsystem or pathway that their identifiers have in BiGG, VMH, KEGG or MetaCyc, so a group may be only a fragment of its pathway.

- Alpha-D-Galactose 1-phosphate + H+ + UTP <-> Diphosphate + UDPgalactose in the cytosol. Galactose 1 phosphate uridylyltransferase (EC 2.7.7.64), no gene assigned.
- H2O + Tryptophanyl-beta-D-glucuronide -> D-Glucuronate + H+ + L-Tryptophan in the cytosol. Beta-glucuronidase (tryptophanyl), no gene assigned.
- L-Tryptophan + UDP-D-glucuronate <-> UDP + Tryptophanyl-beta-D-glucuronide in the cytosol. Glucuronosyltransferase (tryptophanyl), no gene assigned.

Subsystem: Galactose metabolism